pyrimidine deoxyribonucleosides salvage

Organism: Glycine max
Source: SoyCyc table of 20230103 (computationally predicted pathway/genome database)

Reactions in order:
1. H+ + H2O + 2'-deoxycytidine => 2'-deoxyuridine + ammonium (EC 3.5.4.5; CYTIDEAM-RXN)
   enzyme: deoxycytidine deaminase, encoded by Glyma.08G029000, Glyma.07G129300, Glyma.05G222300
2. 2'-deoxyuridine + ATP => H+ + dUMP + ADP (EC 2.7.1.145, 2.7.1.21; DURIDKI-RXN)
   no enzyme is linked to this step in the database
3. a 5,10-methylenetetrahydrofolate + dUMP => dTMP + a 7,8-dihydrofolate (EC 2.1.1.45; THYMIDYLATESYN-RXN)
   enzyme: thymidylate synthase, encoded by Glyma.04G010800, Glyma.12G041000, Glyma.11G115200, Glyma.06G010600, DHFR-TS
4. thymidine + ATP => H+ + dTMP + ADP (EC 2.7.1.145, 2.7.1.21; THYKI-RXN)
   enzyme: thymidine kinase, encoded by Glyma.20G059200, Glyma.15G116000, Glyma.09G011500, Glyma.13G025800
5. 2'-deoxycytidine + a nucleoside triphosphate => dCMP + a nucleoside diphosphate + H+ (EC 2.7.1.74; DEOXYCYTIDINE-KINASE-RXN)
   enzyme: 2'-deoxycytidine kinase, encoded by Glyma.04G256800, Glyma.06G324700
   follows step 1

Genes (14): Glyma.08G029000, Glyma.07G129300, Glyma.05G222300, Glyma.04G010800, Glyma.12G041000, Glyma.11G115200, Glyma.06G010600, DHFR-TS, Glyma.20G059200, Glyma.15G116000, Glyma.09G011500, Glyma.13G025800, Glyma.04G256800, Glyma.06G324700

Identifier: PWY-7199
Pathway class: Pyrimidine Nucleotide Salvage
Linked pathways: dTMP -> pyrimidine deoxyribonucleotide phosphorylation; dCMP -> pyrimidine deoxyribonucleotide phosphorylation
Evidence in the reference record: computational

Summary (from the reference record of this pathway):
General Background Deoxyribonucleotides are synthesised de novo at the diphosphate level through reduction of the 2’-hydroxyl group of the corresponding ribonucleotides (see pyrimidine deoxyribonucleotides de novo biosynthesis I). This reduction is mediated by the key enzyme ribonucleoside-diphosphate reductase. The de novo synthesis of ribonucleotides is very expensive, and organisms have adapted to salvage potential precursors from their environment. Since nucleotides can not be imported into the cell due to the negative charge of the phosphate groups, salvage is limited to free bases and nucleosides. Salvage is very important for many types of organisms and cells. It has been shown that in quiescent or terminally differentiated mammalian cells, resting in the G0 phase, ribonucleotide reductase is not produced due to a block during transcription and the cells rely on salvage for deoxyribonucleotides for DNA repair [PMID 3044582, 1696835]. Similarly, the salvage pathway is the sole provider of deoxyribonucleotides to be used in DNA repair or mitochondrial DNA replication in G1 cells. Studies with the plant Arabidopsis thaliana showed that uracil salvage is necessary for early development [PMID 19563437] and that uridine salvage plays a crucial role in photoassimilate allocation and partioning [PMID 21828290]. The deoxyribonucleosides enter through the cell membrane by facilitated diffusion via a low affinity, high capacity, non-concentrative nucleoside carrier protein with a wide specificity, possessed by almost all animal cells [PMID 3048401]. The next step in the salvage pathway is the phosphorylation of the nucleosides to monophosphates. Once phosphorylation occurs, the nucleotides are trapped intracellularly due to their negative charge. About This Pathway Deoxyribonucleoside kinases salvage deoxyribonucleosides by phosphorylating them at the 5' position. The key enzymes in the salvage of pyrimidine deoxyribonucleosides are thymidine kinase (EC 2.7.1.21) (which also phosphorylates deoxyuridine) and deoxycytidine kinase (EC 2.7.1.74). This salvage pathway is well characterized in bacteria [PMID 402352], mammals [PMID 7494863], and plants [PMID 22897443]. Mammalian cells contain both of these kinases. In humans deoxycytidine kinase is encoded by the DCK gene, while two isozymes, encoded by TK1 and TK2, catalyze thymidine kinase activity [PMID 6281270, 8380161]. Arabidopsis thaliana posseses two thymidine kinase genes (TK1a and TK1b), and a broad substrate range deoxynucleoside kinase encoded by a single DNK gene that can phosphorylate both 2'-deoxyuridine and 2'-deoxycytidine [PMID 22897443]. Most eubacteria also employ this salvage pathway. However, some organisms, including Escherichia coli and Salmonella enterica enterica serovar Typhi, lack the enzyme that phosphorylates deoxycytidine. The yeast Saccharomyces cerevisiae does not have any deoxyribonucleoside kinases, and thus does not possess this pathway. In addition to these two kinases, the pathway also shows how 2'-deoxycytidine can be salvaged for the synthesis of deoxythymidine nucleotides. This is enabled by deamination to 2'-deoxyuridine, followed by phosphorylation by thymidine kinase to form dUMP. The latter can be converted directly to dTMP by the action of thymidylate synthase (EC 2.1.1.45).
